# Phosphotransferase system (PTS) - Rhizobium binae
KEGG pathway rbq02060
Organism: Rhizobium binae (Prokaryotes > Bacteria > Alphaproteobacteria > Rhizobium)
Derived from the reference map by orthology, which does not show that the pathway is active here.
Class: Environmental Information Processing > Membrane transport

Interactions and regulation (reference wiring, genes placed by orthology):
  Key: -> activation, -| inhibition, => induced expression, =| repressed expression, --- binding, -+- dissociation, ..> indirect effect, -/- lost interaction, ... state change.
  J2J99_13215 [ptsI] -> J2J99_00165 [ptsH]/J2J99_13210 [ptsH] (phosphorylation)
  J2J99_00165 [ptsH]/J2J99_13210 [ptsH] -> J2J99_00170 [manXa] (phosphorylation)
  J2J99_00170 [manXa] is linked to D-Mannose 6-phosphate (relation type not given)
  D-Mannose is linked to J2J99_00170 [manXa] (relation type not given)
  Nitrogen is linked to ptsN (relation type not given)

Genes:
  J2J99_13215: phosphoenolpyruvate--protein phosphotransferase [K08483; EC 2.7.3.9]
  J2J99_00165: HPr family phosphocarrier protein [K02784]
  J2J99_13210: HPr family phosphocarrier protein [K02784]
  J2J99_00170: PTS sugar transporter subunit IIA [K02793; EC 2.7.1.191]
  ptsP (J2J99_19915): phosphoenolpyruvate--protein phosphotransferase [K08484; EC 2.7.3.9]
  ptsN (J2J99_02255): PTS IIA-like nitrogen regulatory protein PtsN [K02806; EC 2.7.1.-]
